Organism: Aurantiacibacter spongiae. Proteins placed by automatic annotation (unreviewed entries).

Sub-pathway: 2-hydroxy-3-oxobutyl phosphate from D-ribulose 5-phosphate
Step 1 of 1: 3,4-dihydroxy-2-butanone-4-phosphate synthase (EC 4.1.99.12). Genes: ribB (EG799_00270, A0A3N5CPF1)
  D-ribulose 5-phosphate = (2S)-2-hydroxy-3-oxobutyl phosphate + formate + H(+) [RHEA:18457]

Sub-pathway: 5-amino-6-(D-ribitylamino)uracil from GTP
Step 1 of 4: GTP cyclohydrolase II (EC 3.5.4.25). Genes: ribA (EG799_07995, A0A3N5CTD7)
  GTP + 4 H2O = 2,5-diamino-6-hydroxy-4-(5-phosphoribosylamino)-pyrimidine + formate + 2 phosphate + 3 H(+) [RHEA:23704]
Step 2 of 4: diaminohydroxyphosphoribosylaminopyrimidine deaminase (EC 3.5.4.26); 5-amino-6-(5-phosphoribosylamino)uracil reductase (EC 1.1.1.193). Genes: ribD (EG799_04820, A0A3N5CUB0)
  2,5-diamino-6-hydroxy-4-(5-phosphoribosylamino)-pyrimidine + H2O + H(+) = 5-amino-6-(5-phospho-D-ribosylamino)uracil + NH4(+) [RHEA:21868]
  5-amino-6-(5-phospho-D-ribitylamino)uracil + NADP(+) = 5-amino-6-(5-phospho-D-ribosylamino)uracil + NADPH + H(+) [RHEA:17845]

Sub-pathway: riboflavin from 2-hydroxy-3-oxobutyl phosphate and 5-amino-6-(D-ribitylamino)uracil
Step 1 of 2: 6,7-dimethyl-8-ribityllumazine synthase (EC 2.5.1.78). Genes: ribH (EG799_00265, A0A3N5DHZ9)
  (2S)-2-hydroxy-3-oxobutyl phosphate + 5-amino-6-(D-ribitylamino)uracil = 6,7-dimethyl-8-(1-D-ribityl)lumazine + phosphate + 2 H2O + H(+) [RHEA:26152]

Pathway: riboflavin biosynthesis (cofactor biosynthesis) in Aurantiacibacter spongiae.
